One subsystem of Gut microbiome atlas model msp_0095, a genome-scale metabolic model of unclassified Ruminococcaceae (metagenomic species pangenome msp_0095): 3 reactions.
The model file names no subsystems; reactions are grouped by the subsystem or pathway that their identifiers have in BiGG, VMH, KEGG or MetaCyc, so a group may be only a fragment of its pathway.

1. myo-Inositol 4-phosphate phosphahydrolase, EC 3.1.3.25
   H2O + Inositol 4-phosphate => Phosphate + H+ + L-Inositol  (cytosol)

2. 1-Phosphatidyl-D-myo-inositol inositolphosphohydrolase, EC 3.1.4.3, 4.6.1.13
   H2O + 1-Phosphatidyl-myo-inositol => Inositol 1-phosphate + 1,2-Diacyl-sn-glycerol  (cytosol)

3. myo-Inositol 1-phosphate phosphahydrolase, EC 3.1.3.25
   H2O + Inositol 1-phosphate => Phosphate + H+ + L-Inositol  (cytosol)

Subsystem: Inositol phosphate metabolism